Protoheme biosynthesis in Gemmata massiliana

Class: Porphyrin-containing compound metabolism. Proteins placed by automatic annotation (unreviewed entries).

Sub-pathway: protoheme from protoporphyrin-IX
Step 1 of 1: protoporphyrin ferrochelatase (EC 4.98.1.1); coproporphyrin ferrochelatase (EC 4.99.1.9). Genes: hemH (SOIL9_50650, A0A6P2CUJ8)
  heme b + 2 H(+) = protoporphyrin IX + Fe(2+) [RHEA:22584]
  Fe-coproporphyrin III + 2 H(+) = coproporphyrin III + Fe(2+) [RHEA:49572]

Not placed at a step:
Member: coproporphyrinogen III oxidase (coproporphyrin-forming) (EC 1.3.3.15). Genes: SOIL9_80400 (A0A6P2DGW0)
  coproporphyrinogen III + 3 O2 = coproporphyrin III + 3 H2O2 [RHEA:43436]
